MapMan bin: Vesicle trafficking > post-Golgi trafficking > target membrane fusion > membrane fusion complexes > Qbc-type SNARE components > SNAP25-group component
Species: Ananas comosus
Database: MapMan bin assignment (PLAZA 5.0)
Identifier: 22.3.5.1.3.1
Parent bin: Vesicle trafficking > post-Golgi trafficking > target membrane fusion > membrane fusion complexes > Qbc-type SNARE components

Genes assigned to this bin (3):
- Aco004862
- LOC109708842 (SNAP25 homologous protein SNAP33-like)
- LOC109721766 (SNAP25 homologous protein SNAP33-like)
